A KEGG organism pathway
Organism: Virgibacillus sp. 6R (Prokaryotes > Bacteria > Bacilli > Virgibacillus)
The steps and any description are KEGG's general ones. This genome's genes are matched to them by orthology.

Reactions
- UDP-N-acetyl-alpha-D-glucosamine => UDP-N-acetyl-3-(1-carboxyvinyl)-D-glucosamine. Phosphoenolpyruvate + UDP-N-acetyl-alpha-D-glucosamine <=> UDP-N-acetyl-3-(1-carboxyvinyl)-D-glucosamine + Orthophosphate (R00660, EC 2.5.1.7). Catalysed by UDP-N-acetylglucosamine 1-carboxyvinyltransferase: BKP57_08215, BKP57_08370.
- UDP-N-acetyl-3-(1-carboxyvinyl)-D-glucosamine => UDP-N-acetylmuramate. UDP-N-acetylmuramate + NAD+ <=> UDP-N-acetyl-3-(1-carboxyvinyl)-D-glucosamine + NADH + H+ (R03191, EC 1.3.1.98). Catalysed by UDP-N-acetylmuramate dehydrogenase: BKP57_14505.
- UDP-N-acetylmuramate => UDP-N-acetylmuramoyl-L-alanine. ATP + UDP-N-acetylmuramate + L-Alanine <=> ADP + Orthophosphate + UDP-N-acetylmuramoyl-L-alanine (R03193, EC 6.3.2.8). Catalysed by UDP-N-acetylmuramate--alanine ligase: BKP57_02770.
- UDP-N-acetylmuramoyl-L-alanine => UDP-N-acetylmuramoyl-L-alanyl-D-glutamate. ATP + UDP-N-acetylmuramoyl-L-alanine + D-Glutamate <=> ADP + Orthophosphate + UDP-N-acetylmuramoyl-L-alanyl-D-glutamate (R02783, EC 6.3.2.9). Catalysed by UDP-N-acetylmuramoylalanine--D-glutamate ligase: murD (BKP57_19450).
- UDP-N-acetylmuramoyl-L-alanyl-gamma-D-glutamyl-L-lysine + D-Alanyl-D-alanine => UDPMurNAc(oyl-L-Ala-D-gamma-Glu-L-Lys-D-Ala-D-Ala). ATP + UDP-N-acetylmuramoyl-L-alanyl-gamma-D-glutamyl-L-lysine + D-Alanyl-D-alanine <=> ADP + Orthophosphate + UDPMurNAc(oyl-L-Ala-D-gamma-Glu-L-Lys-D-Ala-D-Ala) (R04573, EC 6.3.2.10). Catalysed by UDP-N-acetylmuramoyl-tripeptide--D-alanyl-D-alanine ligase: BKP57_19440.
- UDPMurNAc(oyl-L-Ala-D-gamma-Glu-L-Lys-D-Ala-D-Ala) + di-trans,poly-cis-Undecaprenyl phosphate => MurAc(oyl-L-Ala-D-gamma-Glu-L-Lys-D-Ala-D-Ala)-diphospho-undecaprenol. UDPMurNAc(oyl-L-Ala-D-gamma-Glu-L-Lys-D-Ala-D-Ala) + di-trans,poly-cis-Undecaprenyl phosphate <=> UMP + MurAc(oyl-L-Ala-D-gamma-Glu-L-Lys-D-Ala-D-Ala)-diphospho-undecaprenol (R05629, EC 2.7.8.13). Catalysed by phospho-N-acetylmuramoyl-pentapeptide-transferase: BKP57_19445.
- MurAc(oyl-L-Ala-D-gamma-Glu-L-Lys-D-Ala-D-Ala)-diphospho-undecaprenol => Undecaprenyl-diphospho-N-acetylmuramoyl-(N-acetylglucosamine)-L-alanyl-gamma-D-glutamyl-L-lysyl-D-alanyl-D-alanine. MurAc(oyl-L-Ala-D-gamma-Glu-L-Lys-D-Ala-D-Ala)-diphospho-undecaprenol + UDP-N-acetyl-alpha-D-glucosamine <=> Undecaprenyl-diphospho-N-acetylmuramoyl-(N-acetylglucosamine)-L-alanyl-gamma-D-glutamyl-L-lysyl-D-alanyl-D-alanine + UDP (R05662, EC 2.4.1.227). Catalysed by UDP-N-acetylglucosamine--N-acetylmuramyl-(pentapeptide) pyrophosphoryl-undecaprenol N-acetylglucosamine transferase: BKP57_04190.
- UDP-N-acetylmuramoyl-L-alanyl-D-glutamate => UDP-N-acetylmuramoyl-L-alanyl-gamma-D-glutamyl-meso-2,6-diaminopimelate. ATP + UDP-N-acetylmuramoyl-L-alanyl-D-glutamate + meso-2,6-Diaminoheptanedioate <=> ADP + Orthophosphate + UDP-N-acetylmuramoyl-L-alanyl-gamma-D-glutamyl-meso-2,6-diaminopimelate (R02788, EC 6.3.2.13). Catalysed by UDP-N-acetylmuramoyl-L-alanyl-D-glutamate--2,6-diaminopimelate ligase: BKP57_19435.
- UDP-N-acetylmuramoyl-L-alanyl-gamma-D-glutamyl-meso-2,6-diaminopimelate + D-Alanyl-D-alanine => UDP-N-acetylmuramoyl-L-alanyl-D-glutamyl-6-carboxy-L-lysyl-D-alanyl-D-alanine. ATP + UDP-N-acetylmuramoyl-L-alanyl-gamma-D-glutamyl-meso-2,6-diaminopimelate + D-Alanyl-D-alanine <=> ADP + Orthophosphate + UDP-N-acetylmuramoyl-L-alanyl-D-glutamyl-6-carboxy-L-lysyl-D-alanyl-D-alanine (R04617, EC 6.3.2.10). Catalysed by UDP-N-acetylmuramoyl-tripeptide--D-alanyl-D-alanine ligase: BKP57_19440.
- UDP-N-acetylmuramoyl-L-alanyl-D-glutamyl-6-carboxy-L-lysyl-D-alanyl-D-alanine + di-trans,poly-cis-Undecaprenyl phosphate => Undecaprenyl-diphospho-N-acetylmuramoyl-L-alanyl-D-glutamyl-meso-2,6-diaminopimeloyl-D-alanyl-D-alanine. UDP-N-acetylmuramoyl-L-alanyl-D-glutamyl-6-carboxy-L-lysyl-D-alanyl-D-alanine + di-trans,poly-cis-Undecaprenyl phosphate <=> UMP + Undecaprenyl-diphospho-N-acetylmuramoyl-L-alanyl-D-glutamyl-meso-2,6-diaminopimeloyl-D-alanyl-D-alanine (R05630, EC 2.7.8.13). Catalysed by phospho-N-acetylmuramoyl-pentapeptide-transferase: BKP57_19445.
- Undecaprenyl-diphospho-N-acetylmuramoyl-L-alanyl-D-glutamyl-meso-2,6-diaminopimeloyl-D-alanyl-D-alanine => Undecaprenyl-diphospho-N-acetylmuramoyl-(N-acetylglucosamine)-L-alanyl-D-glutamyl-meso-2,6-diaminopimeloyl-D-alanyl-D-alanine. Undecaprenyl-diphospho-N-acetylmuramoyl-L-alanyl-D-glutamyl-meso-2,6-diaminopimeloyl-D-alanyl-D-alanine + UDP-N-acetyl-alpha-D-glucosamine <=> Undecaprenyl-diphospho-N-acetylmuramoyl-(N-acetylglucosamine)-L-alanyl-D-glutamyl-meso-2,6-diaminopimeloyl-D-alanyl-D-alanine + UDP (R05032, EC 2.4.1.227). Catalysed by UDP-N-acetylglucosamine--N-acetylmuramyl-(pentapeptide) pyrophosphoryl-undecaprenol N-acetylglucosamine transferase: BKP57_04190.
- UDP-N-acetyl-3-(1-carboxyvinyl)-D-glucosamine => UDP-N-acetylmuramate. UDP-N-acetylmuramate + NADP+ <=> UDP-N-acetyl-3-(1-carboxyvinyl)-D-glucosamine + NADPH + H+ (R03192, EC 1.3.1.98). Catalysed by UDP-N-acetylmuramate dehydrogenase: BKP57_14505.
- di-trans,poly-cis-Undecaprenol => di-trans,poly-cis-Undecaprenyl phosphate. ATP + di-trans,poly-cis-Undecaprenol <=> ADP + di-trans,poly-cis-Undecaprenyl phosphate (R05626, EC 2.7.1.66). Catalysed by undecaprenol kinase: BKP57_01060.
- trans,trans-Farnesyl diphosphate => di-trans,poly-cis-Undecaprenyl diphosphate. trans,trans-Farnesyl diphosphate + 8 Isopentenyl diphosphate <=> di-trans,poly-cis-Undecaprenyl diphosphate + 8 Diphosphate (R06447, EC 2.5.1.31). Catalysed by undecaprenyl diphosphate synthase: BKP57_20070.
- di-trans,poly-cis-Undecaprenyl diphosphate => di-trans,poly-cis-Undecaprenyl phosphate. di-trans,poly-cis-Undecaprenyl diphosphate + H2O <=> di-trans,poly-cis-Undecaprenyl phosphate + Orthophosphate (R05627, EC 3.6.1.27). Catalysed by undecaprenyl-diphosphatase: BKP57_03660, BKP57_09910.

Other genes on the map
- BKP57_14300: D-alanine--D-alanine ligase
- BKP57_00035: penicillin-binding protein [K05366; EC 2.4.99.28, 3.4.16.4]
- BKP57_03820: penicillin-binding protein [K12555; EC 2.4.99.28, 3.4.16.4]
- BKP57_08455: monofunctional biosynthetic peptidoglycan transglycosylase [K21464; EC 2.4.99.28, 3.4.16.4]
- BKP57_19270: cell division protein FtsW [K03588; EC 2.4.99.28]
- BKP57_19455: stage V sporulation protein E [K03588; EC 2.4.99.28]
- BKP57_07125: cell division protein [K05837; EC 2.4.99.28]
- BKP57_19425: penicillin-binding protein [K08724]
- BKP57_19430: stage V sporulation protein
- (sporulation-specific: penicillin-binding protein)
- BKP57_00920: penicillin-binding protein [K21465]
- BKP57_04775: penicillin-binding protein [K21465]
- BKP57_00390: D-alanyl-D-alanine carboxypeptidase [K07258; EC 3.4.16.4]
- BKP57_00465: D-alanyl-D-alanine carboxypeptidase [K07258; EC 3.4.16.4]
- BKP57_10545: D-alanyl-D-alanine carboxypeptidase [K07258; EC 3.4.16.4]
- BKP57_10185: D-alanyl-D-alanine carboxypeptidase/D-alanyl-D-alanine-endopeptidase [K07259; EC 3.4.16.4, 3.4.21.-]
- BKP57_18930: D-alanyl-D-alanine carboxypeptidase/D-alanyl-D-alanine-endopeptidase [K07259; EC 3.4.16.4, 3.4.21.-]
- BKP57_10725: carboxypeptidase [K07260; EC 3.4.17.14]
- BKP57_13965: hypothetical protein [K07260; EC 3.4.17.14]
- BKP57_02715: penicillin-binding protein [K03693]

Name of this pathway: Peptidoglycan biosynthesis - Virgibacillus sp. 6R
KEGG pathway vig00550
Class: Metabolism > Glycan biosynthesis and metabolism
